Lipid metabolism > glycerolipid biosynthesis > phosphatidylcholine > phospho-base N-methyltransferase
Aquilegia oxysepala, MapMan bin assignment (PLAZA 5.0)

Identifier: 5.2.5.1
Parent bin: Lipid metabolism > glycerolipid biosynthesis > phosphatidylcholine

Genes assigned to this bin (2):
- Aqoxy3G00070
- Aqoxy4G00556
